BACH1: predicted functional interactions
Reactome functional interaction network. Organism: Homo sapiens.

- BACH1 has a predicted functional interaction (classifier score) with ATF7 (0.92), BACH2 (0.93), BATF3 (0.93), CHD8 (0.94), CREB5 (0.93), CREBZF (0.96), CUL3 (0.88), HDAC1 (0.91), MAF (0.93), MAFF (0.88), MAFG (0.93), MLX (0.91), NACC1 (0.89), NANOG (0.91), NCOR1 (0.91), NFE2L1 (0.89), NKRF (0.92), NLK (0.89), NR1D1 (0.90), PATZ1 (0.93), TP53 (0.91), ZBTB32 (0.89).